Pathway: Butanoate metabolism - Streptomyces griseofuscus
KEGG pathway sgf00650
Organism: Streptomyces griseofuscus (Prokaryotes > Bacteria > Actinomycetota > Streptomyces)
Derived from the reference map by orthology, which does not show that the pathway is active here.
Class: Metabolism > Carbohydrate metabolism

GABA (gamma-Aminobutyrate) shunt (module M00027, complete in this genome)
1) L-Glutamate => 4-Aminobutanoate. L-Glutamate <=> 4-Aminobutanoate + CO2 (R00261, EC 4.1.1.15). Catalysed by glutamate decarboxylase: HEP81_03551.
2) 4-Aminobutanoate <=> Succinate semialdehyde. 4-Aminobutanoate + 2-Oxoglutarate <=> Succinate semialdehyde + L-Glutamate (R01648, EC 2.6.1.19). Catalysed by 4-aminobutyrate aminotransferase: HEP81_01452; 4-aminobutyrate aminotransferase / (S)-3-amino-2-methylpropionate transaminase / 5-aminovalerate transaminase: gabT (HEP81_02374). Alternatively: 4-Aminobutanoate + Pyruvate <=> Succinate semialdehyde + L-Alanine (R10178, EC 2.6.1.96). Catalysed by 4-aminobutyrate---pyruvate transaminase: argD (HEP81_01776).
3) Succinate semialdehyde => Succinate. Succinate semialdehyde + NAD+ + H2O <=> Succinate + NADH + H+ (R00713, EC 1.2.1.16). Catalysed by succinate-semialdehyde dehydrogenase / glutarate-semialdehyde dehydrogenase: HEP81_03177, HEP81_06604. Alternatively: Succinate semialdehyde + NADP+ + H2O <=> Succinate + NADPH + H+ (R00714, EC 1.2.1.16, 1.2.1.79). Catalysed by succinate-semialdehyde dehydrogenase / glutarate-semialdehyde dehydrogenase: HEP81_03177, HEP81_06604.

Ketone body biosynthesis, acetyl-CoA => acetoacetate/3-hydroxybutyrate/acetone (module M00088, partly present)
1) Acetyl-CoA <=> Acetoacetyl-CoA. 2 Acetyl-CoA <=> CoA + Acetoacetyl-CoA (R00238, EC 2.3.1.9). Catalysed by acetyl-CoA C-acetyltransferase: HEP81_01200, HEP81_02648, HEP81_04721, HEP81_07001.
2) Acetoacetyl-CoA + Acetyl-CoA => (S)-3-Hydroxy-3-methylglutaryl-CoA. Reaction R01978. No gene is listed for this step.
3) (S)-3-Hydroxy-3-methylglutaryl-CoA => Acetoacetate + Acetyl-CoA. (S)-3-Hydroxy-3-methylglutaryl-CoA <=> Acetyl-CoA + Acetoacetate (R01360, EC 4.1.3.4). Catalysed by hydroxymethylglutaryl-CoA lyase: HEP81_05018.
4) Acetoacetate <=> (R)-3-Hydroxybutanoate. (R)-3-Hydroxybutanoate + NAD+ <=> Acetoacetate + NADH + H+ (R01361, EC 1.1.1.30). Catalysed by 3-hydroxybutyrate dehydrogenase: HEP81_00926, HEP81_06875.
5) From the product of step 3: Acetoacetate => Acetone. Acetoacetate <=> Acetone + CO2 (R01366, EC 4.1.1.4). Catalysed by acetoacetate decarboxylase: HEP81_03643.

Further reactions
- Acetoacetate => Acetoacetyl-CoA. ATP + Acetoacetate + CoA <=> AMP + Diphosphate + Acetoacetyl-CoA (R01357, EC 6.2.1.16). Catalysed by acetoacetyl-CoA synthetase: HEP81_06403.
- Succinate <=> Fumarate. Quinone + Succinate <=> Hydroquinone + Fumarate (R02164, EC 1.3.5.1). Catalysed by succinate dehydrogenase flavoprotein subunit: HEP81_00878, HEP81_02925, HEP81_03108; succinate dehydrogenase iron-sulfur subunit: HEP81_00877, HEP81_02926, HEP81_03109; succinate dehydrogenase cytochrome b subunit: HEP81_00879, sdhC (HEP81_03106); succinate dehydrogenase membrane anchor subunit: HEP81_03107.
- Pyruvate => (S)-2-Acetolactate. (S)-2-Acetolactate + CO2 <=> 2 Pyruvate (R00226, EC 2.2.1.6). Catalysed by acetolactate synthase I/II/III large subunit: ilvB (HEP81_01635), HEP81_02532, HEP81_05028; acetolactate synthase I/III small subunit: ilvN (HEP81_02531).
- Pyruvate => Acetyl-CoA. 2 Reduced ferredoxin + Acetyl-CoA + CO2 + 2 H+ <=> 2 Oxidized ferredoxin + Pyruvate + CoA (R01196, EC 1.2.7.11). Catalysed by 2-oxoglutarate/2-oxoacid ferredoxin oxidoreductase subunit alpha: HEP81_03328, HEP81_03581; 2-oxoglutarate/2-oxoacid ferredoxin oxidoreductase subunit beta: HEP81_03329, HEP81_03580.
- Butanal => Butanoyl-CoA. Butanal + CoA + NAD+ <=> Butanoyl-CoA + NADH + H+ (R01172, EC 1.2.1.10). Catalysed by acetaldehyde dehydrogenase: HEP81_01292.
- Butanoyl-CoA => Crotonoyl-CoA. Butanoyl-CoA + FAD <=> FADH2 + Crotonoyl-CoA (R01175, EC 1.3.8.1). Catalysed by butyryl-CoA dehydrogenase: HEP81_01650.
- Crotonoyl-CoA <=> (S)-3-Hydroxybutanoyl-CoA. (S)-3-Hydroxybutanoyl-CoA <=> Crotonoyl-CoA + H2O (R03026, EC 4.2.1.17). Catalysed by enoyl-CoA hydratase: HEP81_02589; 3-hydroxyacyl-CoA dehydrogenase / enoyl-CoA hydratase / 3-hydroxybutyryl-CoA epimerase: HEP81_01199.
- (S)-3-Hydroxybutanoyl-CoA <=> Acetoacetyl-CoA. (S)-3-Hydroxybutanoyl-CoA + NAD+ <=> Acetoacetyl-CoA + NADH + H+ (R01975, EC 1.1.1.35). Catalysed by 3-hydroxyacyl-CoA dehydrogenase / enoyl-CoA hydratase / 3-hydroxybutyryl-CoA epimerase: HEP81_01199.
- (S)-3-Hydroxybutanoyl-CoA <=> Acetoacetyl-CoA. (S)-3-Hydroxybutanoyl-CoA + NADP+ <=> Acetoacetyl-CoA + NADPH + H+ (R01976, EC 1.1.1.157). Catalysed by 3-hydroxybutyryl-CoA dehydrogenase: HEP81_00977, HEP81_01389, HEP81_02662, HEP81_03642, HEP81_03830, HEP81_06183.
- (S)-3-Hydroxybutanoyl-CoA <=> (R)-3-Hydroxybutanoyl-CoA (R03276, EC 5.1.2.3). Catalysed by 3-hydroxyacyl-CoA dehydrogenase / enoyl-CoA hydratase / 3-hydroxybutyryl-CoA epimerase: HEP81_01199.
- Crotonoyl-CoA => Butanoyl-CoA. Butanoyl-CoA + NADP+ <=> Crotonoyl-CoA + NADPH + H+ (R09738, EC 1.3.1.86). Catalysed by crotonyl-CoA reductase: ccrA_1 (HEP81_01391).

Compounds on the reference map, across all species
Pyruvate; Acetyl-CoA; L-Glutamate; 2-Oxoglutarate; Succinate; Succinyl-CoA; Fumarate; Methanol; Butanoyl-CoA; Acetoacetate; Acetone; Succinate semialdehyde; Butanoic acid; Acetoacetyl-CoA; 4-Aminobutanoate; (S)-3-Hydroxy-3-methylglutaryl-CoA; (R)-Malate; Diacetyl; (R)-Acetoin; Crotonoyl-CoA; 4-Hydroxybutanoic acid; (R)-3-Hydroxybutanoate; (S)-3-Hydroxybutanoyl-CoA; Maleic acid; Butanal; (S)-Acetoin; Propan-2-ol; Vinylacetyl-CoA; Glutaconyl-1-CoA; Butanoylphosphate; 2-Hydroxyglutarate; (R,R)-Butane-2,3-diol; (S,S)-Butane-2,3-diol; 2-Hydroxyglutaryl-CoA; (R)-3-Hydroxybutanoyl-CoA; (R)-3-((R)-3-Hydroxybutanoyloxy)butanoate; (S)-2-Acetolactate; 1-Butanol; Poly-beta-hydroxybutyrate; 3-Butynoate; 3-Butyn-1-al; 3-Butyn-1-ol; 4-Hydroxybutyryl-CoA; Methyl acetate; meso-2,3-Butanediol; Propane; Butane

Modules complete in this genome
- GABA (gamma-Aminobutyrate) shunt (M00027)

Related pathways
- Glycolysis / Gluconeogenesis; Citrate cycle (TCA cycle); Alanine, aspartate and glutamate metabolism; Arginine and proline metabolism; Pyruvate metabolism; Vitamin B6 metabolism; Biosynthesis of type II polyketide backbone
